Glutathione metabolism in Pseudofulvimonas gallinarii

Class: Sulfur metabolism. Proteins placed by automatic annotation (unreviewed entries).

Member: glutathione gamma-glutamate hydrolase (EC 3.4.19.13); gamma-glutamyltransferase (EC 2.3.2.2). Genes: EDC25_106128 (A0A4R3LGS1)
  glutathione + H2O = L-cysteinylglycine + L-glutamate [RHEA:28807]
  an S-substituted glutathione + H2O = an S-substituted L-cysteinylglycine + L-glutamate [RHEA:59468]
  an N-terminal (5-L-glutamyl)-[peptide] + an alpha-amino acid = 5-L-glutamyl amino acid + an N-terminal L-alpha-aminoacyl-[peptide] [RHEA:23904]
Member: glutathione gamma-glutamate hydrolase (EC 3.4.19.13); gamma-glutamyltransferase (EC 2.3.2.2). Genes: EDC25_10732 (A0A4R3LH66)
  an S-substituted glutathione + H2O = an S-substituted L-cysteinylglycine + L-glutamate [RHEA:59468]
  an N-terminal (5-L-glutamyl)-[peptide] + an alpha-amino acid = 5-L-glutamyl amino acid + an N-terminal L-alpha-aminoacyl-[peptide] [RHEA:23904]
  glutathione + H2O = L-cysteinylglycine + L-glutamate [RHEA:28807]
